Carbohydrate-active enzymes of one genome, by CAZy family (locus or protein name [GenBank protein]).
Glycoside Hydrolases (GH) in 9 proteins; GlycosylTransferases (GT) in 8 proteins; Carbohydrate Esterases (CE) in 1 proteins; Carbohydrate-Binding Modules (CBM) in 3 proteins

GH3 (2): FIT30_00623 (BglX) [CAP3173655.1]; FIT30_00002 [CAP3150529.1]
GH23 (1): FIT30_00257 (MltE) [CAP3155556.1]
GH63 (1): FIT30_00374 (TreA) [CAP3161462.1]
GH77 (1): FIT30_00161 [CAP3152493.1]
GH170 (1): FIT30_01378 [CAP3216925.1]
GHnc (3): FIT30_00527 [CAP3169151.1]; FIT30_00715 (MltG) [CAP3178018.1]; FIT30_00741 (RlpA) [CAP3179500.1]
GT2 (2): FIT30_00189 (LapB) [CAP3153292.1]; FIT30_00571 (WcaA) [CAP3171085.1]
GT4 (1): FIT30_00451 (RfaB) [CAP3165135.1]
GT28 (1): FIT30_00773 (MurG) [CAP3181186.1]
GT51 (1): FIT30_00738 (MrcA) [CAP3179363.1]
GT119 (2): FIT30_00725 (RodA) [CAP3178550.1]; FIT30_00300 (FtsW) [CAP3157155.1]
GTnc (1): FIT30_00670 [CAP3176037.1]
CE9 (1): FIT30_00146 (NagA) [CAP3152167.1]
CBM50 (1): FIT30_00768 (NlpD) [CAP3180956.1]
CBM50+CBM50 (1): FIT30_00260 (LysM) [CAP3155649.1]
CBM50+CBM50+CBM50+CBM50+CBM50 (1): FIT30_00629 (LysM) [CAP3173937.1]

Name of this entry: Borreliella burgdorferi K72.